# Nucleotide metabolism > purines > ribonucleotide (RN) anabolism > aminoimidazole RN synthase

Organism: Setaria viridis
Source: MapMan bin assignment (PLAZA 5.0)

Genes assigned to this bin (1):
- LOC117850845 (phosphoribosylformylglycinamidine cyclo-ligase, chloroplastic/mitochondrial)

Identifier: 6.1.1.5
Parent bin: Nucleotide metabolism > purines > ribonucleotide (RN) anabolism
